Organism: Alloscardovia macacae. Proteins placed by automatic annotation (unreviewed entries).

Sub-pathway: D-glyceraldehyde 3-phosphate and glycerone phosphate from D-glucose
Step 2 of 4: glucose-6-phosphate isomerase (EC 5.3.1.9). Genes: pgi (ALMA_0321, A0A261F803)
  alpha-D-glucose 6-phosphate = beta-D-fructose 6-phosphate [RHEA:11816]
Step 4 of 4: fructose-bisphosphate aldolase (EC 4.1.2.13). Genes: ALMA_1015 (A0A261F4M6)
  beta-D-fructose 1,6-bisphosphate = D-glyceraldehyde 3-phosphate + dihydroxyacetone phosphate [RHEA:14729]

Sub-pathway: D-glyceraldehyde 3-phosphate from glycerone phosphate
Step 1 of 1: triose-phosphate isomerase (EC 5.3.1.1). Genes: tpiA (ALMA_0942, A0A261F5T2)
  D-glyceraldehyde 3-phosphate = dihydroxyacetone phosphate [RHEA:18585]

Sub-pathway: pyruvate from D-glyceraldehyde 3-phosphate
Step 2 of 5: phosphoglycerate kinase (EC 2.7.2.3). Genes: pgk (ALMA_0943, A0A1Y2SW17)
  (2R)-3-phosphoglycerate + ATP = (2R)-3-phospho-glyceroyl phosphate + ADP [RHEA:14801]
Step 3 of 5: phosphoglycerate mutase (2,3-diphosphoglycerate-dependent) (EC 5.4.2.11); phosphoglycerate mutase (2,3-diphosphoglycerate-independent) (EC 5.4.2.12). Genes: gpmA (ALMA_0356, A0A1Y2SXG7)
  (2R)-2-phosphoglycerate = (2R)-3-phosphoglycerate [RHEA:15901]
Step 4 of 5: phosphopyruvate hydratase (EC 4.2.1.11). Genes: eno (ALMA_0721, A0A1Y2T1A1)
  (2R)-2-phosphoglycerate = phosphoenolpyruvate + H2O [RHEA:10164]
Step 5 of 5: pyruvate kinase (EC 2.7.1.40). Genes: ALMA_0750 (A0A261F561)
  pyruvate + ATP = phosphoenolpyruvate + ADP + H(+) [RHEA:18157]

Pathway: glycolysis (carbohydrate degradation) in Alloscardovia macacae.
